L-glutamate degradation IX (via 4-aminobutanoate)

Organism: Kalanchoe laxiflora
Source: KlaxifloraCyc enzyme list, placed on PMN pathways by enzyme name (computationally predicted pathway/genome database)

Identifier: PWY0-1305
Synonyms: glutamate dependent acid resistance; L-glutamate degradation IX (via 4-aminobutyrate)
Pathway class: Acid Resistance; L-glutamate Degradation
Evidence in the reference record: experimental

Reaction steps:
1. L-glutamate + H+ => 4-aminobutanoate + CO2 (EC 4.1.1.15; GLUTDECARBOX-RXN)
   enzyme: glutamate decarboxylase A, encoded by Kalax.0127s0038, Kalax.0381s0009, Kalax.0126s0064, Kalax.0428s0018, Kalax.0282s0012

Genes (5): Kalax.0127s0038, Kalax.0381s0009, Kalax.0126s0064, Kalax.0428s0018, Kalax.0282s0012
